A KEGG organism pathway
Organism: Bartonella apihabitans (Prokaryotes > Bacteria > Alphaproteobacteria > Bartonella)
The steps and any description are KEGG's general ones. This genome's genes are matched to them by orthology.

## Interactions and regulation (reference wiring, genes placed by orthology)
  Key: -> activation, -| inhibition, => induced expression, =| repressed expression, --- binding, -+- dissociation, ..> indirect effect, -/- lost interaction, ... state change.
  Orthophosphate is linked to the complex of BBC0178_003240 [pstB] + BBC0178_003230 [pstA] + BBC0178_003220 [pstC] + BBC0178_003210 [pstS] (relation type not given)
  L-Glutamine is linked to BBC0178_021200 [glnH] (relation type not given)
  Alkanesulfonate is linked to BBC0178_004680 [ssuB] (relation type not given)
  L-Glutamate/L-Aspartate is linked to BBC0178_014410 [gltL] (relation type not given)
  Fe3+ is linked to BBC0178_004260 [afuC] (relation type not given)
  Molybdate is linked to BBC0178_022720 [modC] (relation type not given)
  L-Amino acid is linked to BBC0178_012000 [aapP] (relation type not given)
  Lipopolysaccharide is linked to the complex of BBC0178_001040 [lptB] + BBC0178_008690 [lptG] (relation type not given)
  Heme is linked to BBC0178_002650 [ccmA] (relation type not given)
  Betaine/Choline/L-Proline is linked to BBC0178_016590 [proV] (relation type not given)
  Hydroxyproline is linked to the complex of BBC0178_003890 [lhpM] + BBC0178_003910 [lhpO] (relation type not given)
  L-Valine/L-Leucine/L-Isoleucine is linked to the complex of BBC0178_013150 [livF] + BBC0178_021490 [livK] (relation type not given)
  Phospholipid is linked to BBC0178_010590 [mlaE] (relation type not given)
  Zinc cation is linked to BBC0178_019050 [znuC] (relation type not given)
  Biotin is linked to BBC0178_022490 [bioY] (relation type not given)
  Biotin is linked to BBC0178_022490 [bioY] (relation type not given)

## Genes
  BBC0178_013150: amino acid/amide ABC transporter ATP-binding protein 2, HAAT family [K01996]
  BBC0178_021490: general L-amino acid-binding protein [K01999]
  BBC0178_016590: glycine betaine/proline transport system ATP-binding protein [K02000; EC 7.6.2.9]
  BBC0178_004260: iron(III) transport system ATP-binding protein [K02010; EC 7.2.2.7]
  BBC0178_022720: molybdate transport system ATP-binding protein [K02017; EC 7.3.2.5]
  BBC0178_003240: phosphate ABC transporter ATP-binding protein, PhoT family [K02036; EC 7.3.2.1]
  BBC0178_003220: phosphate ABC transporter membrane protein 1, PhoT family [K02037]
  BBC0178_003230: phosphate ABC transporter membrane protein 2, PhoT family [K02038]
  BBC0178_003210: phosphate ABC transporter substrate-binding protein, PhoT family [K02040]
  BBC0178_010590: phospholipid/cholesterol/gamma-HCH transport system permease protein [K02066]
  BBC0178_002650: heme exporter protein A [K02193; EC 7.6.2.5]
  BBC0178_022490: biotin transport system substrate-specific component [K03523]
  BBC0178_021830: macrolide transport system ATP-binding/permease protein [K05685; EC 7.6.2.-]
  BBC0178_001040: lipopolysaccharide export system ATP-binding protein [K06861; EC 7.5.2.5]
  BBC0178_021790: cell division transport system permease protein [K09811]
  BBC0178_021780: cell division transport system ATP-binding protein [K09812]
  BBC0178_019050: zinc transport system ATP-binding protein [K09817; EC 7.2.2.20]
  BBC0178_012000: general L-amino acid transport system ATP-binding protein [K09972; EC 7.4.2.1]
  BBC0178_014410: amino acid ABC transporter ATP-binding protein [K10004; EC 7.4.2.1]
  BBC0178_021200: glutamine transport system substrate-binding protein [K10036]
  BBC0178_000800: ATP-binding cassette, subfamily B [K11085; EC 7.5.2.6]
  BBC0178_008690: lipopolysaccharide export system permease protein [K11720]
  BBC0178_018720: ATP-binding cassette, subfamily B [K14698; EC 7.-.-.-]
  BBC0178_004680: NitT/TauT family transport system ATP-binding protein [K15555; EC 7.6.2.14]
  BBC0178_003890: amino acid ABC transporter membrane protein 1, PAAT family [K23062]
  BBC0178_003910: polar amino acid transport system ATP-binding protein [K23064; EC 7.4.2.1]

The pathway described above: ABC transporters - Bartonella apihabitans
KEGG pathway bapa02010
Class: Environmental Information Processing > Membrane transport
